Organism: Oryza sativa Japonica Group
Source: MapMan bin assignment (MapMan store resource 541)

Genes assigned to this bin (1):
- LOC4345167 (alpha-soluble NSF attachment protein 2)

MapMan bin: Vesicle trafficking > multi-pathway trafficking regulation > target membrane fusion > regulation > regulatory protein (alpha-SNAP/SEC17)
Identifier: 22.5.3.2.5
Parent bin: Vesicle trafficking > multi-pathway trafficking regulation > target membrane fusion > regulation
